One subsystem of Lelliottia_amnigena_S18_bc18_testmultiplegenomes (TheMEMOLab/SalmonMicrobialGenomeAtlas_SMGA), a genome-scale metabolic model of Lelliottia amnigena: 19 reactions and 18 genes.
The model file names no subsystems; reactions are grouped by the subsystem or pathway that their identifiers have in BiGG, VMH, KEGG or MetaCyc, so a group may be only a fragment of its pathway.

1. phosphoenolpyruvate D arabinose 5 phosphate C 1 carboxyvinyltransferase phosphate hydrolysing 2 carboxy 2 oxoethyl forming, EC 2.5.1.55, 4.1.2.16
   H2O + Phosphoenolpyruvate + D-Arabinose 5-phosphate → Phosphate + 3-Deoxy-D-manno-octulosonate 8-phosphate  (cytosol)
   Genes: Lelliottia_amnigena_S18_bc18__testmultiplegenomes.RAST.CDS.534

2. 3 Deoxy D manno octulosonate 8 phosphate 8 phosphohydrolase, EC 3.1.3.45
   H2O + 3-Deoxy-D-manno-octulosonate 8-phosphate → Phosphate + 3-Deoxy-D-manno-2-octulosonate  (cytosol)
   Genes: Lelliottia_amnigena_S18_bc18__testmultiplegenomes.RAST.CDS.2229

3. CTP 3 deoxy D manno octulosonate cytidylyltransferase, EC 2.7.7.38
   CTP + 3-Deoxy-D-manno-2-octulosonate → H+ + Diphosphate + CMP-3-deoxy-D-manno-octulosonate  (cytosol)
   Genes: Lelliottia_amnigena_S18_bc18__testmultiplegenomes.RAST.CDS.4423 or Lelliottia_amnigena_S18_bc18__testmultiplegenomes.RAST.CDS.4422

4. CMP 3 deoxy D manno oct 2 ulosonate lipid IVA 3 deoxy D manno oct 2 ulosonate transferase, EC 2.4.99.12
   CMP-3-deoxy-D-manno-octulosonate + 2,3,2'3'-Tetrakis(beta-hydroxymyristoyl)-D-glucosaminyl-1,6-beta-D-glucosamine 1,4'-bisphosphate ⇌ H+ + CMP + KDO-lipid IV(A)  (cytosol)
   Genes: Lelliottia_amnigena_S18_bc18__testmultiplegenomes.RAST.CDS.2975

5. CMP 3 deoxy D manno oct 2 ulosonate KDO lipid IVA 3 deoxy D manno oct 2 ulosonate transferase, EC 2.4.99.13
   CMP-3-deoxy-D-manno-octulosonate + KDO-lipid IV(A) ⇌ H+ + CMP + KDO(2)-lipid IV(A)  (cytosol)
   Genes: Lelliottia_amnigena_S18_bc18__testmultiplegenomes.RAST.CDS.2975

6. R05146, EC 2.3.1.-, 2.3.1.241
   KDO(2)-lipid IV(A) + Dodecanoyl-ACP (n-C12:0ACP) → ACP + KDO(2)-lipid IV(A) with laurate  (cytosol)
   Genes: Lelliottia_amnigena_S18_bc18__testmultiplegenomes.RAST.CDS.4576

7. R05075, EC 2.3.1.-
   Myristoyl-ACP (n-C14:0ACP) + KDO(2)-lipid IV(A) with laurate → ACP + KDO(2)-lipid (A)  (cytosol)
   Genes: Lelliottia_amnigena_S18_bc18__testmultiplegenomes.RAST.CDS.671

8. D glycero beta D manno heptose 7 phosphate aldose ketose isomerase, EC 5.3.1.28
   Sedoheptulose 7-phosphate ⇌ D-Glycero-D-manno-heptose 7-phosphate  (cytosol)
   Genes: Lelliottia_amnigena_S18_bc18__testmultiplegenomes.RAST.CDS.3743

9. ATP D glycero beta D manno heptose 7 phosphate 1 phosphotransferase, EC 2.7.1.167
   ATP + D-Glycero-D-manno-heptose 7-phosphate → H+ + ADP + D-Glycero-D-manno-heptose 1,7-bisphosphate  (cytosol)
   Genes: Lelliottia_amnigena_S18_bc18__testmultiplegenomes.RAST.CDS.2068 or Lelliottia_amnigena_S18_bc18__testmultiplegenomes.RAST.CDS.2068

10. D glycero beta D manno heptose 1 7 bisphosphate 7 phosphohydrolase, EC 3.1.3.82
   H2O + D-Glycero-D-manno-heptose 1,7-bisphosphate → Phosphate + D-Glycero-D-manno-heptose 1-phosphate  (cytosol)
   Genes: Lelliottia_amnigena_S18_bc18__testmultiplegenomes.RAST.CDS.3723

11. ATP D glycero beta D manno heptose 1 phosphate adenylyltransferase, EC 2.7.7.70
   ATP + D-Glycero-D-manno-heptose 1-phosphate → Diphosphate + ADP-D-glycero-D-manno-heptose  (cytosol)
   Genes: Lelliottia_amnigena_S18_bc18__testmultiplegenomes.RAST.CDS.2068 or Lelliottia_amnigena_S18_bc18__testmultiplegenomes.RAST.CDS.2068

12. ADP D glycero D manno heptose 6 epimerase, EC 5.1.3.20
   ADP-D-glycero-D-manno-heptose ⇌ ADP-L-glycero-D-manno-heptose  (cytosol)
   Genes: Lelliottia_amnigena_S18_bc18__testmultiplegenomes.RAST.CDS.2986

13. 3 Hydroxytetradecanoly acyl carrier protein UDP N acetyl glucosamine 3 O 3 hydroxytetradecanoyltransferase, EC 2.3.1.129
   H+ + UDP-N-acetyl-D-glucosamine + (R)-3-Hydroxytetradecanoyl-[acyl-carrier protein] → UDP-3-O-(3-hydroxytetradecanoyl)-N-acetylglucosamine + ACP  (cytosol)
   Genes: Lelliottia_amnigena_S18_bc18__testmultiplegenomes.RAST.CDS.3703 or Lelliottia_amnigena_S18_bc18__testmultiplegenomes.RAST.CDS.4624

14. UDP 3 O 3R 3 hydroxymyristoyl N acetylglucosamine amidohydrolase, EC 3.5.1.108
   H2O + UDP-3-O-(3-hydroxytetradecanoyl)-N-acetylglucosamine ⇌ Acetate + UDP-3-O-(3-hydroxytetradecanoyl)-D-glucosamine  (cytosol)
   Genes: Lelliottia_amnigena_S18_bc18__testmultiplegenomes.RAST.CDS.3614

15. 3R 3 hydroxymyristoyl acyl carrier protein UDP 3 O 3R 3 hydroxymyristoyl alpha D glucosamine N acetyltransferase, EC 2.3.1.191
   UDP-3-O-(3-hydroxytetradecanoyl)-D-glucosamine + (R)-3-Hydroxytetradecanoyl-[acyl-carrier protein] → UDP-2,3-bis(3-hydroxytetradecanoyl)glucosamine + ACP  (cytosol)
   Genes: Lelliottia_amnigena_S18_bc18__testmultiplegenomes.RAST.CDS.3701

16. UDP 2 3 bis3R 3 hydroxymyristoyl alpha D glucosamine 2 3 bis3R 3 hydroxymyristoyl beta D glucosaminyl 1 phosphate phosphohydrolase, EC 3.6.1.54
   H2O + UDP-2,3-bis(3-hydroxytetradecanoyl)glucosamine → 2 H+ + UMP + 2,3-Bis(3-hydroxytetradecanoyl)-beta-D-glucosaminyl 1-phosphate  (cytosol)
   Genes: Lelliottia_amnigena_S18_bc18__testmultiplegenomes.RAST.CDS.3945

17. UDP 2 3 bis3 hydroxytetradecanoylglucosamine 2 3 bis 3 hydroxytetradecanoyl alpha D glucosaminyl 1 phosphate 2 3 bis3 hydroxytetradecanoyl glucosaminyltransferase, EC 2.4.1.182
   UDP-2,3-bis(3-hydroxytetradecanoyl)glucosamine + 2,3-Bis(3-hydroxytetradecanoyl)-beta-D-glucosaminyl 1-phosphate ⇌ UDP + Lipid A Disaccharide  (cytosol)
   Genes: Lelliottia_amnigena_S18_bc18__testmultiplegenomes.RAST.CDS.3704

18. ATP 2 3 2 3 tetrakis3 hydroxytetradecanoyl D glucosaminyl beta D 1 6 glucosaminyl alpha phosphate 4 O phosphotransferase, EC 2.7.1.130
   ATP + Lipid A Disaccharide → H+ + ADP + 2,3,2'3'-Tetrakis(beta-hydroxymyristoyl)-D-glucosaminyl-1,6-beta-D-glucosamine 1,4'-bisphosphate  (cytosol)
   Genes: Lelliottia_amnigena_S18_bc18__testmultiplegenomes.RAST.CDS.4420

19. D glycero alpha D manno heptose 7 phosphate aldose ketose isomerase, EC 5.3.1.28
   Sedoheptulose 7-phosphate ⇌ (5R)-5-[(1R)-1-hydroxy-2-(phosphonatooxy)ethyl]-alpha-D-lyxopyranose  (cytosol)
   Genes: Lelliottia_amnigena_S18_bc18__testmultiplegenomes.RAST.CDS.3743

Subsystem: Lipopolysaccharide biosynthesis